One subsystem of EMBL GEMs Thermacetogenium phaeum DSM 12270, a genome-scale metabolic model of Thermacetogenium phaeum DSM 12270: 86 reactions and 33 genes.
The model file names no subsystems; reactions are grouped by the subsystem or pathway that their identifiers have in BiGG, VMH, KEGG or MetaCyc, so a group may be only a fragment of its pathway.

- 2',3'-Cyclic CMP + H2O -> 3'-cmp + H+ in the periplasm. 2',3'-cyclic-nucleotide phosphodiesterase (CMP) (periplasm) (EC 3.1.4.16), encoded by WP_015051146.1.
- 3'-cmp + H2O -> Cytidine + Phosphate in the periplasm. 3'-nucleotidase (CMP) (periplasm) (EC 3.1.3.6), encoded by WP_015051146.1.
- 2',3'-Cyclic AMP + H2O -> 3'-AMP + H+ in the periplasm. 2',3'-cyclic-nucleotide phosphodiesterase (AMP) (periplasm) (EC 3.1.4.16), encoded by WP_015051146.1.
- 3'-AMP + H2O -> Adenosine + Phosphate in the periplasm. 3'-nucleotidase (AMP) (periplasm) (EC 3.1.3.6), encoded by WP_015051146.1.
- 2',3'-Cyclic GMP + H2O -> 3'-GMP + H+ in the periplasm. 2',3'-cyclic-nucleotide phosphodiesterase (GMP) (periplasm) (EC 3.1.4.16), encoded by WP_015051146.1.
- 3'-GMP + H2O -> Guanosine + Phosphate in the periplasm. 3'-nucleotidase (GMP) (periplasm) (EC 3.1.3.6), encoded by WP_015051146.1.
- AMP + ATP <-> 2 ADP in the cytosol. Adenylate kinase (EC 2.7.4.3), encoded by WP_015051600.1.
- AMP + GTP <-> ADP + GDP in the cytosol. Adentylate kinase (GTP) (EC 2.7.4.4), encoded by WP_015050523.1 or WP_015051600.1.
- ADPribose + H2O -> AMP + 2 H+ + Alpha-D-Ribose 5-phosphate in the cytosol. ADPribose diphosphatase (EC 3.6.1.13), encoded by WP_015050698.1.
- 2 ATP + H+ -> P1,P4-Bis(5'-adenosyl) tetraphosphate + Diphosphate in the cytosol. Ap4A synthetase (EC 2.7.7), encoded by WP_015051647.1.
- P1,P4-Bis(5'-adenosyl) tetraphosphate + H2O -> 2 ADP + 2 H+ in the cytosol. Ap4A hydrolase (EC 3.6.1.41), no gene assigned.
- ATP + H+ + H2O -> ITP + Ammonium in the cytosol. ATP amine hydrolysis (spontaneous) (EC 3.5.4.18), spontaneous (no gene).
- AMP + ITP <-> ADP + IDP in the cytosol. Adentylate kinase (ITP), encoded by WP_015051600.1.
- H2O + ITP -> H+ + IDP + Phosphate in the cytosol. Nucleoside-triphosphatase (ITP) (EC 3.6.1.5), encoded by WP_015050511.1.
- H2O + ITP -> H+ + IMP + Diphosphate in the cytosol. Nucleoside triphosphate pyrophosphorylase (itp) (EC 3.6.1.8), encoded by WP_015049580.1 or WP_015051847.1.
- H2O + IMP -> Inosine + Phosphate in the cytosol. 5'-nucleotidase (IMP) (EC 3.1.3.5), encoded by WP_015050580.1.
- Inosine + Phosphate <-> Hypoxanthine + Alpha-D-Ribose 1-phosphate in the cytosol. Purine-nucleoside phosphorylase (Inosine) (EC 2.4.2.15), no gene assigned.
- Hypoxanthine + 5-Phospho-alpha-D-ribose 1-diphosphate -> IMP + Diphosphate in the cytosol. Hypoxanthine phosphoribosyltransferase (Hypoxanthine) (EC 2.4.2.8), encoded by WP_015049951.1.
- Deoxyinosine + Phosphate <-> 2-Deoxy-D-ribose 1-phosphate + Hypoxanthine in the cytosol. Purine-nucleoside phosphorylase (Deoxyinosine) (EC 2.4.2.4), no gene assigned.
- Deoxyuridine + Phosphate <-> 2-Deoxy-D-ribose 1-phosphate + Uracil in the cytosol. Deoxyuridine phosphorylase (EC 2.4.2.4), encoded by WP_015050691.1.
- Deoxyadenosine + Phosphate <-> 2-Deoxy-D-ribose 1-phosphate + Adenine in the cytosol. Purine-nucleoside phosphorylase (Deoxyadenosine) (EC 2.4.2.1), no gene assigned.
- Phosphate + Thymidine <-> 2-Deoxy-D-ribose 1-phosphate + Thymine in the cytosol. Thymidine phosphorylase (EC 2.4.2.4), encoded by WP_015050691.1.
- Adenine + H+ + H2O -> Hypoxanthine + Ammonium in the cytosol. Adenine deaminase (EC 3.5.4.2), encoded by WP_015049764.1.
- Phosphate + Uridine <-> Alpha-D-Ribose 1-phosphate + Uracil in the cytosol. Pyrimidine-nucleoside phosphorylase (uracil) (EC 2.4.2.3), encoded by WP_015050691.1.
- 5-Phospho-alpha-D-ribose 1-diphosphate + Uracil -> Diphosphate + UMP in the cytosol. Uracil phosphoribosyltransferase (EC 2.4.2.9), encoded by WP_015050538.1 or WP_015050939.1.
- H2O + UMP -> Phosphate + Uridine in the cytosol. 5'-nucleotidase (UMP) (EC 3.1.3.5), encoded by WP_015050580.1 or WP_015051146.1.
- ATP + UMP <-> ADP + UDP in the cytosol. UMP kinase (EC 2.7.4.4), encoded by WP_015050219.1 or WP_028990959.1.
- Cytosine + H+ + H2O -> Ammonium + Uracil in the cytosol. Cytosine deaminase (EC 3.5.4.1), encoded by WP_015051927.1.
- ATP + CMP <-> ADP + CDP in the cytosol. Cytidylate kinase (CMP) (EC 2.7.4.25), encoded by WP_028990959.1.
- ATP + CDP <-> ADP + CTP in the cytosol. Nucleoside-diphosphate kinase (ATP:CDP) (EC 2.7.4.6), encoded by WP_015051708.1.
- CTP + H2O -> CDP + H+ + Phosphate in the cytosol. Nucleoside-triphosphatase (CTP) (EC 3.6.1.5), encoded by WP_015050511.1.
- CDP + Reduced thioredoxin -> DCDP + H2O + Oxidized thioredoxin in the cytosol. Ribonucleoside-diphosphate reductase (CDP) (EC 1.17.4.1), encoded by WP_015050814.1.
- ATP + DCMP <-> ADP + DCDP in the cytosol. Cytidylate kinase (dCMP) (EC 2.7.4.25), encoded by WP_028990959.1.
- ATP + DCDP <-> ADP + DCTP in the cytosol. Nucleoside-diphosphate kinase (ATP:dCDP) (EC 2.7.4.6), encoded by WP_015051708.1.
- DCTP + H2O -> DCMP + H+ + Diphosphate in the cytosol. Nucleoside triphosphate pyrophosphorylase (dctp) (EC 3.6.1.65), encoded by WP_015051847.1.
- DCMP + H2O -> Deoxycytidine + Phosphate in the cytosol. 5'-nucleotidase (dCMP) (EC 3.1.3.89), encoded by WP_015050580.1 or WP_015051146.1.
- Deoxycytidine + H+ + H2O -> Deoxyuridine + Ammonium in the cytosol. Deoxycytidine deaminase (EC 3.5.4.5), encoded by WP_015051332.1.
- CTP + H2O -> CMP + H+ + Diphosphate in the cytosol. Nucleoside triphosphate pyrophosphorylase (ctp) (EC 3.6.1.8), encoded by WP_015051847.1.
- CTP + Reduced thioredoxin -> DCTP + H2O + Oxidized thioredoxin in the cytosol. Ribonucleoside triphosphate reductase  CTP (EC 1.17.4.2), encoded by WP_015050379.1.
- 2 GTP -> 2 Diphosphate + Cyclic diguanosine monophosphate in the cytosol. Diguanylate cyclase, encoded by WP_015049409.1 or WP_015049475.1 or WP_015049894.1 or WP_015050906.1 or WP_015051156.1 or WP_028990877.1.
- GTP + H+ + H2O -> Ammonium + XTP in the cytosol. GTP amine hydrolysis (spontaneous), spontaneous (no gene).
- H2O + XTP -> H+ + Diphosphate + Xanthosine 5'-phosphate in the cytosol. Nucleoside triphosphate pyrophosphorylase (xtp) (EC 3.6.1.66), encoded by WP_015049580.1.
- H2O + Xanthosine 5'-phosphate -> Phosphate + Xanthosine in the cytosol. 5'-nucleotidase (XMP) (EC 3.1.3.5), encoded by WP_015050580.1 or WP_015051146.1.
- Guanine + 5-Phospho-alpha-D-ribose 1-diphosphate -> GMP + Diphosphate in the cytosol. Guanine phosphoribosyltransferase (EC 2.4.2.8), encoded by WP_015049951.1.
- ATP + GMP <-> ADP + GDP in the cytosol. Guanylate kinase (GMP:ATP) (EC 2.7.4.8), encoded by WP_015050523.1.
- GMP + H2O -> Guanosine + Phosphate in the cytosol. 5'-nucleotidase (GMP) (EC 3.1.3.5), encoded by WP_015050580.1 or WP_015051146.1.
- ATP + Guanosine -> ADP + GMP + H+ in the cytosol. Guanosine kinase (EC 2.7.1.73), no gene assigned.
- H2O + 5-Phosphoguanylyl(3->5)guanosine -> 2 GMP + H+ in the cytosol. Linear diguanylate phosphodiesterase, no gene assigned.
- ATP + GDP <-> ADP + GTP in the cytosol. Nucleoside-diphosphate kinase (ATP:GDP) (EC 2.7.4.6), encoded by WP_015051708.1.
- ATP + UDP <-> ADP + UTP in the cytosol. Nucleoside-diphosphate kinase (ATP:UDP) (EC 2.7.4.6), encoded by WP_015051708.1.
- H2O + UTP -> H+ + Diphosphate + UMP in the cytosol. Nucleoside triphosphate pyrophosphorylase (utp) (EC 3.6.1.8), encoded by WP_015051847.1.
- Reduced thioredoxin + UTP -> DUTP + H2O + Oxidized thioredoxin in the cytosol. Ribonucleoside triphosphate reductase  UTP (EC 1.17.4.2), encoded by WP_015050379.1.
- ATP + DUDP <-> ADP + DUTP in the cytosol. Nucleoside-diphosphate kinase (ATP:dUDP) (EC 2.7.4.6), encoded by WP_015051708.1.
- ATP + H+ + Nicotinate D-ribonucleotide <-> Deamino-NAD+ + Diphosphate in the cytosol. Nicotinate-nucleotide adenylyltransferase (EC 2.7.7.18), encoded by WP_015051222.1.
- DUMP + H2O -> Deoxyuridine + Phosphate in the cytosol. 5'-nucleotidase (dUMP) (EC 3.1.3.89), encoded by WP_015050580.1 or WP_015051146.1.
- CMP + H2O -> Cytidine + Phosphate in the cytosol. 5'-nucleotidase (CMP) (EC 3.1.3.91), encoded by WP_015050580.1 or WP_015051146.1.
- Cytidine + H+ + H2O -> Ammonium + Uridine in the cytosol. Cytidine deaminase (EC 3.5.4.5), encoded by WP_015051332.1.
- AMP + H2O -> Adenosine + Phosphate in the cytosol. 5'-nucleotidase (AMP) (EC 3.1.3.5), encoded by WP_015050580.1 or WP_015051146.1.
- Adenosine + ATP -> ADP + AMP + H+ in the cytosol. Adenosine kinase (EC 2.7.1.74), encoded by WP_015051600.1.
- GTP + H2O -> GDP + H+ + Phosphate in the cytosol. Nucleoside-triphosphatase (GTP) (EC 3.6.5.6), encoded by WP_015050511.1.
- GTP + H2O -> GMP + H+ + Diphosphate in the cytosol. Nucleoside triphosphate pyrophosphorylase (gtp) (EC 3.6.1.8), encoded by WP_015051847.1.
- ATP + H2O -> AMP + H+ + Diphosphate in the cytosol. Nucleoside triphosphate pyrophosphorylase (atp) (EC 3.6.1.8), encoded by WP_015051847.1.
- GTP + H2O -> Guanosine + Inorganic triphosphate in the cytosol. Nucleoside triphosphate tripolyhydrolase, encoded by WP_015049448.1.
- ADP + Reduced thioredoxin -> DADP + H2O + Oxidized thioredoxin in the cytosol. Ribonucleoside-diphosphate reductase (ADP) (EC 1.17.4.1), encoded by WP_015050814.1.
- ATP + DAMP <-> ADP + DADP in the cytosol. Deoxyadenylate kinase (EC 2.7.4.3), encoded by WP_015051600.1 or WP_081578597.1.
- ATP + DADP <-> ADP + DATP in the cytosol. Nucleoside-diphosphate kinase (ATP:dADP) (EC 2.7.4.6), encoded by WP_015051708.1.
- DATP + H+ + H2O -> DITP + Ammonium in the cytosol. DATP amine hydrolysis (spontaneous), spontaneous (no gene).
- DITP + H2O -> DIMP + H+ + Diphosphate in the cytosol. Nucleoside triphosphate pyrophosphorylase (ditp) (EC 3.6.1.66), encoded by WP_015049580.1 or WP_015051847.1.
- DIMP + H2O -> Deoxyinosine + Phosphate in the cytosol. 5'-nucleotidase (dIMP), no gene assigned.
- DATP + H2O -> DAMP + H+ + Diphosphate in the cytosol. Nucleoside triphosphate pyrophosphorylase (datp) (EC 3.6.1.19), encoded by WP_015051847.1.
- DAMP + H2O -> Deoxyadenosine + Phosphate in the cytosol. 5'-nucleotidase (dAMP) (EC 3.1.3.89), encoded by WP_015050580.1 or WP_015051146.1.
- GDP + Reduced thioredoxin -> DGDP + H2O + Oxidized thioredoxin in the cytosol. Ribonucleoside-diphosphate reductase (GDP) (EC 1.17.4.1), encoded by WP_015050814.1.
- ATP + DGMP <-> ADP + DGDP in the cytosol. Deoxyguanylate kinase (dGMP:ATP) (EC 2.7.4.8), encoded by WP_015050523.1.
- ATP + DGDP <-> ADP + DGTP in the cytosol. Nucleoside-diphosphate kinase (ATP:dGDP) (EC 2.7.4.6), encoded by WP_015051708.1.
- DGTP + H2O -> DGMP + H+ + Diphosphate in the cytosol. Nucleoside triphosphate pyrophosphorylase (dgtp) (EC 3.6.1.19), encoded by WP_015051847.1.
- DGMP + H2O -> Deoxyguanosine + Phosphate in the cytosol. 5'-nucleotidase (dGMP) (EC 3.1.3.89), encoded by WP_015050580.1 or WP_015051146.1.
- DGTP + H2O -> Deoxyguanosine + Inorganic triphosphate in the cytosol. Nucleoside triphosphate tripolyhydrolase (EC 3.1.5.1), encoded by WP_015049448.1 or WP_015049738.1.
- Reduced thioredoxin + UDP -> DUDP + H2O + Oxidized thioredoxin in the cytosol. Ribonucleoside-diphosphate reductase (UDP) (EC 1.17.4.1), encoded by WP_015050814.1.
- ATP + DUMP <-> ADP + DUDP in the cytosol. Uridylate kinase (dUMP) (EC 2.7.4.9), encoded by WP_015050219.1 or WP_015051902.1 or WP_028990959.1.
- ATP + Reduced thioredoxin -> DATP + H2O + Oxidized thioredoxin in the cytosol. Ribonucleoside triphosphate reductase  ATP (EC 1.17.4.2), encoded by WP_015050379.1.
- GTP + Reduced thioredoxin -> DGTP + H2O + Oxidized thioredoxin in the cytosol. Ribonucleoside triphosphate reductase  GTP (EC 1.17.4.2), encoded by WP_015050379.1.
- DUMP + 5,10-Methylenetetrahydrofolate -> 7,8-Dihydrofolate + DTMP in the cytosol. Thymidylate synthase (EC 2.1.1.45), encoded by WP_015049654.1.
- ATP + DTMP <-> ADP + DTDP in the cytosol. DTMP kinase (EC 2.7.4.9), encoded by WP_015051902.1.
- ATP + DTDP <-> ADP + DTTP in the cytosol. Nucleoside-diphosphate kinase (ATP:dTDP) (EC 2.7.4.6), encoded by WP_015051708.1.
- DTTP + H2O -> DTMP + H+ + Diphosphate in the cytosol. Nucleoside triphosphate pyrophosphorylase (dttp) (EC 3.6.1.19), encoded by WP_015051847.1.
- DTMP + H2O -> Phosphate + Thymidine in the cytosol. 5'-nucleotidase (dTMP) (EC 3.1.3.89), encoded by WP_015050580.1 or WP_015051146.1.

Genes: WP_015051146.1, WP_015049764.1, WP_015051600.1, WP_015050523.1, WP_015050698.1, WP_015051647.1, WP_015051927.1, WP_015051332.1, WP_028990959.1, WP_081578597.1, WP_015049409.1, WP_015049475.1, WP_015049894.1, WP_015050906.1, WP_015051156.1, WP_028990877.1, WP_015051902.1, WP_015050691.1, WP_015049951.1, WP_015051708.1, WP_015051222.1, WP_015050580.1, WP_015050511.1, WP_015051847.1, WP_015049580.1, WP_015049448.1, WP_015049738.1, WP_015050814.1, WP_015050379.1, WP_015049654.1, WP_015050219.1, WP_015050538.1, WP_015050939.1

Subsystem: Nucleotide Salvage Pathway